arginine dependent acid resistance

Organism: Bacillus subtilis 168
Source: BsubCyc 2.6
This pathway was predicted computationally in this organism.

Identifier: PWY0-1299
Pathway class: Acid Resistance
Evidence: computational

Reactions in order:
1. H+ + L-arginine => CO2 + agmatine (EC 4.1.1.19; ARGDECARBOX-RXN)
   enzyme: arginine decarboxylase, encoded by speA (BSU14630)

Genes (1): speA
